Organism: Eilatimonas milleporae. Proteins placed by automatic annotation (unreviewed entries).

Member: anhydro-N-acetylmuramic acid kinase (EC 2.7.1.170). Genes: anmK (BXY39_1203, A0A3M0CG35)
  1,6-anhydro-N-acetyl-beta-muramate + ATP + H2O = N-acetyl-D-muramate 6-phosphate + ADP + H(+) [RHEA:24952]

Pathway: peptidoglycan recycling (cell wall biogenesis) in Eilatimonas milleporae.
